Organism: Erigeron canadensis
Source: MapMan bin assignment (PLAZA 5.0)

Genes assigned to this bin (1):
- ECA236G0664

MapMan bin: Vesicle trafficking > post-Golgi trafficking > target membrane fusion > regulation > regulatory ATPase (NSF/SEC18)
Identifier: 22.3.5.2.4
Parent bin: Vesicle trafficking > post-Golgi trafficking > target membrane fusion > regulation
